One subsystem of Gut microbiome atlas model msp_0251, a genome-scale metabolic model of unclassified Prevotella (metagenomic species pangenome msp_0251): 11 reactions.
The model file names no subsystems; reactions are grouped by the subsystem or pathway that their identifiers have in BiGG, VMH, KEGG or MetaCyc, so a group may be only a fragment of its pathway.

- NADH + H+ + Glycerone → NAD + Glycerol in the cytosol. Glycerol:NAD+ oxidoreductase (EC 1.1.1.6), no gene assigned.
- ATP + Glycerol → ADP + Glycerol-3-phosphate in the cytosol. ATP:glycerol 3-phosphotransferase (EC 2.7.1.30), no gene assigned.
- Glycerol-3-phosphate + Acyl-CoA → CoA + 1-Acyl-sn-glycerol 3-phosphate in the cytosol. acyl-CoA:sn-glycerol-3-phosphate 1-O-acyltransferase (EC 2.3.1.15), no gene assigned.
- 1-Acyl-sn-glycerol 3-phosphate + Acyl-CoA → CoA + 1,2-diacyl-sn-glycerol 3-phosphate in the cytosol. 1-acylglycerol-3-phosphate O-acyltransferase (EC 2.3.1.51), no gene assigned.
- NADH + H+ + D-Glyceraldehyde → NAD + Glycerol in the cytosol. Glycerol:NAD+ oxidoreductase (EC 1.1.1.1, 1.1.1.2, 1.1.1.21, 1.1.1.72), no gene assigned.
- NADPH + H+ + D-Glyceraldehyde → NADP + Glycerol in the cytosol. Glycerol:NADP+ oxidoreductase (EC 1.1.1.1, 1.1.1.2, 1.1.1.21, 1.1.1.72), no gene assigned.
- Phosphatidylglycerol + Diglucosyl-diacylglycerol ⇌ 1,2-Diacyl-sn-glycerol + Glycerophosphoglycoglycerolipid in the cytosol. Phosphatidylglycerol:membrane-derived-oligosaccharide-D-glucose (EC 2.7.8.20), no gene assigned.
- ATP + 1,2-Diacyl-sn-glycerol → ADP + 1,2-diacyl-sn-glycerol 3-phosphate in the cytosol. ATP:1,2-diacylglycerol 3-phosphotransferase (EC 2.7.1.107), no gene assigned.
- H2O + 1,2-Diacyl-sn-glycerol → Carboxylic acid + H+ + Glyceride in the cytosol. 1,2-Diacyl-sn-glycerol acylhydrolase (EC 3.1.1.3, 3.1.1.79), no gene assigned.
- UDP-6-sulfoquinovose + 1,2-Diacyl-sn-glycerol ⇌ UDP + SQDG in the cytosol. UDP-sulfoquinovose:diacylglycerol alpha-D-sulfoquinovosyltransferase (EC 2.4.1.-), no gene assigned.
- H2O + DGDG → Galactose + MGDG in the cytosol. Digalactosyl-diacylglycerol galactohydrolase (EC 3.2.1.22), no gene assigned.

Subsystem: Glycerolipid metabolism